A KEGG organism pathway
Organism: Thermothielavioides terrestris (Eukaryotes > Fungi > Ascomycetes > Sordariomycetes)
Genes are placed on KEGG's reference pathway by orthology. The organism may not use every step.

Genes
- THITE_2110765: chromatin-remodeling complex ATPase-like protein [K11654; EC 5.6.2.-]
- THITE_41253: subunit C of CAF1 complex-like protein [K10752]
- THITE_2106426: hypothetical protein [K11643; EC 5.6.2.-]
- THITE_134990: histone deacetylase-like protein [K06067; EC 3.5.1.98]
- THITE_2118718: SNF5-like protein [K11648]
- THITE_128544: SWI/SNF complex protein-like protein [K11649]
- THITE_74967: hypothetical protein [K11650]
- THITE_2108037: INO80-like protein [K11665; EC 5.6.2.-]
- THITE_2115508: hypothetical protein [K11667]
- THITE_2108228: hypothetical protein [K05610; EC 3.4.19.12]
- THITE_2116654: hypothetical protein [K05610; EC 3.4.19.12]
- THITE_2156567: AAA family ATPase-like protein [K04499; EC 5.6.2.4]
- THITE_2124091: AAA family ATPase-like protein [K11338; EC 5.6.2.3]
- THITE_2115499: ARP5-like protein [K11672]
- THITE_2119622: ARP8-like protein [K11673]
- THITE_2107232: INO80 chromatin remodeling complex Ies1-like protein [K11675]
- THITE_131700: hypothetical protein [K11676]
- THITE_2118532: hypothetical protein [K11680]
- THITE_2122098: ARP4-like protein [K11400]
- THITE_2117092: hypothetical protein [K11661; EC 5.6.2.-]
- THITE_116134: hypothetical protein [K11324]
- THITE_2119342: YAF9-like protein [K11341]
- THITE_2119900: hypothetical protein [K11664]
- THITE_128218: histone H2A-like protein [K11251]
- THITE_135798: H2A-like protein [K11251]
- THITE_2072790: hypothetical protein [K11662]
- THITE_2113748: hypothetical protein [K11663]
- THITE_2107280: TRA1-like protein [K08874]
- THITE_124686: hypothetical protein [K11339]
- THITE_2108273: EPL1-like protein [K11322]
- THITE_2121023: hypothetical protein [K11344]
- THITE_122396: histone acetyltransferase-like protein [K11304; EC 2.3.1.48]

Name of this pathway: ATP-dependent chromatin remodeling - Thermothielavioides terrestris
KEGG pathway ttt03082
Class: Genetic Information Processing > Chromosome
